# Protein modification > phosphorylation > AGC protein kinase superfamily

Organism: Trochodendron aralioides
Source: MapMan bin assignment (PLAZA 5.0)

Protein modification > phosphorylation > AGC protein kinase superfamily > protein kinase (MAST) (4):
- TAR376G0484
- TAR371G0331
- TAR629G3013
- TAR636G3503

Protein modification > phosphorylation > AGC protein kinase superfamily > protein kinase (PDK) (2):
- TAR623G1710
- TAR633G0321

Protein modification > phosphorylation > AGC protein kinase superfamily > protein kinase (AGC-VI/PKA) (5):
- TAR374G0851
- TAR623G0528
- TAR629G1926
- TAR633G0645
- TAR636G1160

Protein modification > phosphorylation > AGC protein kinase superfamily > protein kinase (AGC-VII/NDR) (8):
TAR362G0461, TAR365G0206, TAR376G0530, TAR413G0008, TAR624G0179, TAR626G0158, TAR626G0981, TAR636G0829

Protein modification > phosphorylation > AGC protein kinase superfamily > protein kinase (AGC-VIII) (20):
TAR516G0008, TAR376G1082, TAR626G0620, TAR381G1135, TAR625G1288, TAR629G0572, TAR623G0204, TAR623G0874, TAR629G0783, TAR624G0838, TAR636G0141, TAR381G0168, TAR365G0312, TAR622G1263, TAR633G1287, TAR369G0369, TAR383G1066, TAR517G0006, TAR633G0674, TAR374G1394

Identifier: 18.4.6
Parent bin: Protein modification > phosphorylation
Child terms with annotated genes: Protein modification > phosphorylation > AGC protein kinase superfamily > protein kinase (MAST) (4); Protein modification > phosphorylation > AGC protein kinase superfamily > protein kinase (PDK) (2); Protein modification > phosphorylation > AGC protein kinase superfamily > protein kinase (AGC-VI/PKA) (5); Protein modification > phosphorylation > AGC protein kinase superfamily > protein kinase (AGC-VII/NDR) (8); Protein modification > phosphorylation > AGC protein kinase superfamily > protein kinase (AGC-VIII) (20)
